# Alanine, aspartate and glutamate metabolism - Lawsonella clevelandensis
KEGG pathway cbq00250
Organism: Lawsonella clevelandensis (Prokaryotes > Bacteria > Actinomycetota > Lawsonella)
Genes are placed on KEGG's reference pathway by orthology. The organism may not use every step.
Class: Metabolism > Amino acid metabolism

Reactions
* Succinate semialdehyde => Succinate. Succinate semialdehyde + NAD+ + H2O <=> Succinate + NADH + H+ (R00713, EC 1.2.1.16). Catalysed by succinate-semialdehyde dehydrogenase / glutarate-semialdehyde dehydrogenase: AL705_04395.
* Succinate semialdehyde => Succinate. Succinate semialdehyde + NADP+ + H2O <=> Succinate + NADPH + H+ (R00714, EC 1.2.1.16, 1.2.1.79). Catalysed by succinate-semialdehyde dehydrogenase / glutarate-semialdehyde dehydrogenase: AL705_04395.
* L-Glutamate <=> Ammonia + 2-Oxoglutarate. L-Glutamate + NADP+ + H2O <=> 2-Oxoglutarate + Ammonia + NADPH + H+ (R00248, EC 1.4.1.4). Catalysed by glutamate dehydrogenase (NADP+): AL705_08265.
* L-Glutamate => L-Glutamine. ATP + L-Glutamate + Ammonia <=> ADP + Orthophosphate + L-Glutamine (R00253, EC 6.3.1.2). Catalysed by glutamine synthetase: AL705_07525, AL705_07595.
* L-Glutamine => Ammonia + L-Glutamate. L-Glutamine + H2O <=> L-Glutamate + Ammonia (R00256, EC 3.5.1.2, 6.3.5.5). Catalysed by carbamoyl-phosphate synthase large subunit: carB (AL705_00400); carbamoyl-phosphate synthase small subunit: AL705_00405; phosphoribosylformylglycinamidine synthase subunit PurQ / glutaminase: AL705_06120.
* L-Glutamine => Carbamoyl phosphate. 2 ATP + L-Glutamine + HCO3- + H2O <=> 2 ADP + Orthophosphate + L-Glutamate + Carbamoyl phosphate (R00575, EC 6.3.5.5). Catalysed by carbamoyl-phosphate synthase large subunit: carB; carbamoyl-phosphate synthase small subunit: AL705_00405.
* L-Glutamine => D-Glucosamine 6-phosphate. L-Glutamine + D-Fructose 6-phosphate <=> L-Glutamate + D-Glucosamine 6-phosphate (R00768, EC 2.6.1.16). Catalysed by glutamine---fructose-6-phosphate transaminase (isomerizing): AL705_02630.
* L-Glutamine => 5-Phosphoribosylamine. 5-Phosphoribosylamine + Diphosphate + L-Glutamate <=> L-Glutamine + 5-Phospho-alpha-D-ribose 1-diphosphate + H2O (R01072, EC 2.4.2.14). Catalysed by amidophosphoribosyltransferase: AL705_06135.
* L-Alanine <=> Pyruvate. L-Alanine + 2-Oxoglutarate <=> Pyruvate + L-Glutamate (R00258, EC 2.6.1.2). Catalysed by alanine-synthesizing transaminase: AL705_05460.
* Pyruvate => L-Alanine. L-Alanine + NAD+ + H2O <=> Pyruvate + Ammonia + NADH + H+ (R00396, EC 1.4.1.1). Catalysed by alanine dehydrogenase: AL705_07505.
* L-Aspartate => Oxaloacetate. L-Aspartate + H2O + Oxygen <=> Oxaloacetate + Ammonia + Hydrogen peroxide (R00357, EC 1.4.3.16). Catalysed by L-aspartate oxidase: AL705_07925.
* L-Asparagine => L-Aspartate. L-Asparagine + H2O <=> L-Aspartate + Ammonia (R00485, EC 3.5.1.1). Catalysed by L-asparaginase: AL705_07845.
* L-Aspartate <=> L-Asparagine. ATP + L-Aspartate + L-Glutamine + H2O <=> AMP + Diphosphate + L-Asparagine + L-Glutamate (R00578, EC 6.3.5.4). Catalysed by asparagine synthase (glutamine-hydrolysing): AL705_07650.
* L-Aspartate => N6-(1,2-Dicarboxyethyl)-AMP. GTP + IMP + L-Aspartate <=> GDP + Orthophosphate + N6-(1,2-Dicarboxyethyl)-AMP (R01135, EC 6.3.4.4). Catalysed by adenylosuccinate synthase: AL705_05570.
* N6-(1,2-Dicarboxyethyl)-AMP => Fumarate. N6-(1,2-Dicarboxyethyl)-AMP <=> Fumarate + AMP (R01083, EC 4.3.2.2). Catalysed by adenylosuccinate lyase: AL705_06100.
* L-Aspartate => N-Carbamoyl-L-aspartate. Carbamoyl phosphate + L-Aspartate <=> Orthophosphate + N-Carbamoyl-L-aspartate (R01397, EC 2.1.3.2). Catalysed by aspartate carbamoyltransferase catalytic subunit: AL705_00415.
* L-Aspartate => N-(L-Arginino)succinate. ATP + L-Citrulline + L-Aspartate <=> AMP + Diphosphate + N-(L-Arginino)succinate (R01954, EC 6.3.4.5). Catalysed by argininosuccinate synthase: AL705_08140.
* N-(L-Arginino)succinate => Fumarate. N-(L-Arginino)succinate <=> Fumarate + L-Arginine (R01086, EC 4.3.2.1). Catalysed by argininosuccinate lyase: AL705_08145.
